phaeogem Ectocarpus subulatus: phosphopantothenate biosynthesis I
Organism: Ectocarpus subulatus
4 reactions and 14 genes.

- a 5,10-methylenetetrahydrofolate + 3-methyl-2-oxobutanoate + H2O <-> 2-dehydropantoate + a tetrahydrofolate in the cytosol. 5,10-Methylenetetrahydrofolate:3-methyl-2-oxobutanoate, encoded by (EsuBft151_16) or (EsuBft56_13).
- 2-dehydropantoate + NADPH + H+ -> NADP+ + (R)-pantoate in the cytosol. (R)-Pantoate:NADP+ 2-oxidoreductase, encoded by (EsuBft356_2) or (EsuBft1385_5) or (EsuBft902_5) or (EsuBft136_10).
- β-alanine + (R)-pantoate + ATP -> AMP + H+ + (R)-pantothenate + diphosphate in the cytosol. pantoate-beta-alanine ligase, encoded by (EsuBft151_18) or (EsuBft151_16) or (EsuBft151_17).
- (R)-pantothenate + ATP -> H+ + (R)-4'-phosphopantothenate + ADP in the cytosol. pantothenate kinase, encoded by (EsuBft87_33) or (EsuBft87_34) or (EsuBft87_37) or (EsuBft87_35) or (EsuBft2035_2) or (EsuBft87_36).

Genes: EsuBft356_2, EsuBft1385_5, EsuBft902_5, EsuBft136_10, EsuBft151_16, EsuBft56_13, EsuBft151_18, EsuBft151_17, EsuBft87_33, EsuBft87_34, EsuBft87_37, EsuBft87_35, EsuBft2035_2, EsuBft87_36